Organism: Manihot esculenta
Source: CassavaCyc table of unknown date (computationally predicted pathway/genome database)

Steps:
1. β-D-fructofuranose 1,6-bisphosphate + H2O => β-D-fructofuranose 6-phosphate + phosphate (EC 3.1.3.11; location: periplasm (sensu Gram-negative Bacteria), cytosol)
   enzyme: fructose-1,6-bisphosphatase, encoded by Manes.02G178700, Manes.08G083500, Manes.09G100000, Manes.10G097600, Manes.18G091300
   follows step 4
2. an [HPr protein]-Nπ-phospho-L-histidine [in] + D-glucopyranose [out] => D-glucopyranose 6-phosphate [in] + an [HPr]-L-histidine [in] (EC 2.7.1.199; location: inner membrane (sensu Gram-negative Bacteria))
   no enzyme is linked to this step in the database
3. α-D-glucose 6-phosphate <=> β-D-fructofuranose 6-phosphate (EC 5.3.1.9)
   enzyme: glucose-6-phosphate isomerase, encoded by Manes.02G146400, Manes.05G160800, Manes.18G027800, Manes.18G060600
4. ATP + β-D-fructofuranose 6-phosphate => H+ + ADP + β-D-fructofuranose 1,6-bisphosphate (EC 2.7.1.11)
   enzyme: 6-phosphofructokinase, encoded by Manes.03G029300, Manes.05G157500, Manes.09G077800, Manes.09G085200, Manes.11G031700, Manes.12G128200, Manes.13G098500, Manes.14G038800, Manes.16G076300, Manes.16G106600, Manes.18G022600
   follows step 1
5. β-D-fructofuranose 1,6-bisphosphate <=> glycerone phosphate + D-glyceraldehyde 3-phosphate (EC 4.1.2.13)
   enzyme: fructose-bisphosphate aldolase, encoded by Manes.01G004600, Manes.01G143000, Manes.01G143100, Manes.02G101600, Manes.04G007900, Manes.04G083800, Manes.05G202700, Manes.06G005200, Manes.06G063500, Manes.07G000100, Manes.08G021400, Manes.11G082200, Manes.11G158000, Manes.14G108900, Manes.S109200
6. glycerone phosphate <=> D-glyceraldehyde 3-phosphate (EC 5.3.1.1)
   enzyme: triose-phosphate isomerase, encoded by Manes.01G173500, Manes.02G132800, Manes.04G078300, Manes.07G116700, Manes.11G089900
7. D-glyceraldehyde 3-phosphate + phosphate + NAD+ <=> H+ + 3-phospho-D-glyceroyl phosphate + NADH (EC 1.2.1.12)
   enzyme: glyceraldehyde-3-phosphate dehydrogenase, encoded by Manes.04G096300, Manes.05G125200, Manes.06G116400, Manes.06G176700, Manes.11G072400, Manes.12G015500, Manes.13G015200, Manes.14G007500, Manes.14G054600, Manes.15G156700, Manes.17G107100, Manes.18G003300
   follows step 5
8. 3-phospho-D-glyceroyl phosphate + ADP <=> 3-phospho-D-glycerate + ATP (EC 2.7.2.3)
   enzyme: phosphoglycerate kinase, encoded by Manes.06G176400, Manes.06G176500, Manes.09G066200, Manes.09G067000, Manes.14G008900, Manes.14G009000
9. 3-phospho-D-glycerate <=> 2-phospho-D-glycerate (EC 5.4.2.11)
   enzyme: phosphoglycerate mutase, encoded by Manes.18G069600, Manes.13G091200, Manes.09G120000, Manes.08G166700, Manes.02G154900
10. 3-phospho-D-glycerate <=> 2-phospho-D-glycerate (EC 5.4.2.12)
   enzyme: 2,3-bisphosphoglycerate-independent phosphoglycerate mutase, encoded by Manes.02G064400, Manes.08G166700, Manes.09G120000
   follows step 8
11. 2-phospho-D-glycerate <=> phosphoenolpyruvate + H2O (EC 4.2.1.11)
   enzyme: enolase, encoded by Manes.01G023200, Manes.01G165700, Manes.08G020200, Manes.09G060000, Manes.09G120400, Manes.14G033200
   follows step 9
12. H+ + phosphoenolpyruvate + ADP => pyruvate + ATP (EC 2.7.1.40)
   enzyme: pyruvate kinase, encoded by Manes.03G171200, Manes.04G160400, Manes.06G155200, Manes.07G056100, Manes.07G056300, Manes.08G018800, Manes.08G050700, Manes.09G007300, Manes.09G061100, Manes.09G143000, Manes.10G054400, Manes.10G054500, Manes.14G017600, Manes.14G019900, Manes.15G034400, Manes.15G170100, Manes.16G035000, Manes.17G052300
   follows step 13
13. H2O + pyruvate + ATP <=> 2 H+ + phosphate + phosphoenolpyruvate + AMP (EC 2.7.9.2)
   no enzyme is linked to this step in the database

Genes (88): Manes.02G178700, Manes.08G083500, Manes.09G100000, Manes.10G097600, Manes.18G091300, Manes.02G146400, Manes.05G160800, Manes.18G027800, Manes.18G060600, Manes.03G029300, Manes.05G157500, Manes.09G077800, Manes.09G085200, Manes.11G031700, Manes.12G128200, Manes.13G098500, Manes.14G038800, Manes.16G076300, Manes.16G106600, Manes.18G022600, Manes.01G004600, Manes.01G143000, Manes.01G143100, Manes.02G101600, Manes.04G007900, Manes.04G083800, Manes.05G202700, Manes.06G005200, Manes.06G063500, Manes.07G000100, Manes.08G021400, Manes.11G082200, Manes.11G158000, Manes.14G108900, Manes.S109200, Manes.01G173500, Manes.02G132800, Manes.04G078300, Manes.07G116700, Manes.11G089900, Manes.04G096300, Manes.05G125200, Manes.06G116400, Manes.06G176700, Manes.11G072400, Manes.12G015500, Manes.13G015200, Manes.14G007500, Manes.14G054600, Manes.15G156700, Manes.17G107100, Manes.18G003300, Manes.06G176400, Manes.06G176500, Manes.09G066200, Manes.09G067000, Manes.14G008900, Manes.14G009000, Manes.18G069600, Manes.13G091200, Manes.09G120000, Manes.08G166700, Manes.02G154900, Manes.02G064400, Manes.01G023200, Manes.01G165700, Manes.08G020200, Manes.09G060000, Manes.09G120400, Manes.14G033200, Manes.03G171200, Manes.04G160400, Manes.06G155200, Manes.07G056100, Manes.07G056300, Manes.08G018800, Manes.08G050700, Manes.09G007300, Manes.09G061100, Manes.09G143000, Manes.10G054400, Manes.10G054500, Manes.14G017600, Manes.14G019900, Manes.15G034400, Manes.15G170100, Manes.16G035000, Manes.17G052300

The pathway described above is: glycolysis I (from glucose 6-phosphate)

Identifier: GLYCOLYSIS
Synonyms: Embden-Meyerhof pathway; Embden-Meyerhof-Parnas pathway; EMP pathway; glycolysis (plastidic)
Pathway class: Glycolysis
Linked pathways: pyruvate -> pyruvate decarboxylation to acetyl CoA -> Amino Acid Biosynthesis; 3-phospho-D-glycerate -> L-serine biosynthesis; β-D-fructofuranose 6-phosphate -> D-allose degradation -> D-mannose degradation -> D-sorbitol degradation II
Evidence in the reference record: experimental

Summary (from the reference record of this pathway):
General Information: The glycolysis pathway represented here is also known as the 'Embden-Meyerhof-Parnas pathway'. First identified in yeast cells and mammalian tissue, it is now also seen as the 'central' metabolic pathway in plants, and can be found, if at least in part, in all organisms. Glycolysis has evolved as a catabolic anaerobic pathway that fulfills two essential functions: i) it oxidizes hexoses to generate ATP, reductants and pyruvate, and ii) it is an amphibolic pathway (pathway that involves both catabolism and anabolism) because it can reversibly produce hexoses from various low-molecular weight molecules. The ultimate purpose of the pathway is to convert carbon in its reduced form in storage carbohydrates (e.g. glycogen, starch and simpler carbohydrates such as sucrose, D-glucose and D-galactose). In plants, glycolysis is the predominant pathway fueling respiration (see TCA cycle II (plants and fungi)) because, unlike animal mitochondria, plant mitochondria rarely respire fatty acids. In plants, this pathway occurs in two different subcellular locations: the cytosol and plastids, which are the sites of sucrose degradation III (sucrose invertase) and starch degradation I, respectively. Whereas the plastidic glycolysis pathway (this pathway) is identical to the conventional microbial glycolysis, the cytosolic pathway (see glycolysis IV (plant cytosol)) is slightly modified. These pathways can interact with one another though the action of highly selective transporters present in the inner plastid envelope. In chloroplasts in the dark, as well as in plastids of non-photosynthetic tissues, the primary function of glycolysis I (from glucose 6-phosphate) is the degradation of starch to generate carbon skeletons, reductants and ATP for anabolic pathways such as that of fatty acid biosynthesis initiation I via pyruvate decarboxylation to acetyl CoA. In the cytosol, the same products are generated from the degradation of sucrose via glycolysis IV (plant cytosol). In developing oil seeds, phosphoenoylpyruvate derived from glycolysis IV (plant cytosol) is transported from the cytosol to plastids, where it is further converted to pyruvate then acetyl-CoA to fuel fatty acid and oil biosynthesis[PMID 17892448, 17557808]. The pathway starts with β-D-glucose 6-phosphate, which is made available from a variety of sources (in the plant plastids, it results from starch degradation I). The first committed step of glycolysis is the reversible conversion of β-D-glucose 6-phosphate into β-D-fructofuranose 6-phosphate by an hexose phosphate isomerase, which changes the pyranose configuration of glucose into the furanose configuration of fructose. The second step is catalyzed by a phosphofructokinase in the presence of ATP; this step is irreversible (in the cytosol of plants, see sucrose degradation III (sucrose invertase), an alternative enzyme uses diphosphate instead of ATP). The third step is catalyzed by an aldolase which cleaves fructose 1,6-bisphosphate into interconvertable (they are keto-enol tautomers) two three-carbon fragments: D-glyceraldehyde 3-phosphate and dihydroxyacetone phosphate. The interconversion of these tautomers is facilitated by a triose phosphate isomerase. The following reaction, which adds one phosphate residue to D-glyceraldehyde 3-phosphate to form 1,3-bisphospho-D-glycerate, is freely reversible and requires NAD+ and phosphate. The next step releases one molecule of ATP during the conversion of 1,3-bisphospho-D-glycerate into 3-phospho-D-glycerate by a Mg2+-dependent glyceraldehyde-3-phosphate kinase. The next step requires little energy change and leads to the reversible transfer of a phosphate group from the 3- to the 2-hydroxyl group of glycerate, leading to the formation of 2-phospho-D-glycerate. The removal of a molecule of water by an enolase in the presence of Mg2+ converts 2-phospho-D-glycerate into phosphoenolpyruvate (PEP). The final step of glycolysis involves the ketolization of PEP to pyruvate by a pyruvate kinase, leading to the release of a molecule of ATP. Note on the sucrose-starch relationship: Sucrose and starch biosyntheses are compartmentalized. Sucrose is synthesized in the cytosol, whereas starch is produced in the plastids. The two metabolic route intersect however at the level of 3-phospho-D-glycerate, which can be translocated across the chloroplast membrane via a 3PGA/Pi translocator.
